UMP biosynthesis via salvage pathway in Pseudooceanicola albus

Class: Pyrimidine metabolism. Proteins placed by automatic annotation (unreviewed entries).

Sub-pathway: UMP from uracil
Step 1 of 1: uracil phosphoribosyltransferase (EC 2.4.2.9). Genes: upp (GR170_04820, A0A6L7G184)
  UMP + diphosphate = 5-phospho-alpha-D-ribose 1-diphosphate + uracil [RHEA:13017]
